IMP biosynthesis via de novo pathway in Brachybacterium endophyticum

Class: Purine metabolism. Proteins placed by automatic annotation (unreviewed entries).

Sub-pathway: IMP from 5-formamido-1-(5-phospho-D-ribosyl)imidazole-4-carboxamide
Step 1 of 1: IMP cyclohydrolase (EC 3.5.4.10); phosphoribosylaminoimidazolecarboxamide formyltransferase (EC 2.1.2.3). Genes: purH (DEO23_03900, A0A2U2RPG3)
  IMP + H2O = 5-formamido-1-(5-phospho-D-ribosyl)imidazole-4-carboxamide [RHEA:18445]
  (6R)-10-formyltetrahydrofolate + 5-amino-1-(5-phospho-beta-D-ribosyl)imidazole-4-carboxamide = 5-formamido-1-(5-phospho-D-ribosyl)imidazole-4-carboxamide + (6S)-5,6,7,8-tetrahydrofolate [RHEA:22192]

Sub-pathway: N(1)-(5-phospho-D-ribosyl)glycinamide from 5-phospho-alpha-D-ribose 1-diphosphate
Step 1 of 2: amidophosphoribosyltransferase (EC 2.4.2.14). Genes: purF (DEO23_03620, A0A2U2RPC3)
  5-phospho-beta-D-ribosylamine + L-glutamate + diphosphate = 5-phospho-alpha-D-ribose 1-diphosphate + L-glutamine + H2O [RHEA:14905]
Step 2 of 2: phosphoribosylamine--glycine ligase (EC 6.3.4.13). Genes: purD (DEO23_04285, A0A2U2RPN6)
  5-phospho-beta-D-ribosylamine + glycine + ATP = N(1)-(5-phospho-beta-D-ribosyl)glycinamide + ADP + phosphate + H(+) [RHEA:17453]

Sub-pathway: N(2)-formyl-N(1)-(5-phospho-D-ribosyl)glycinamide from N(1)-(5-phospho-D-ribosyl)glycinamide (10-formyl THF route)
Step 1 of 1: phosphoribosylglycinamide formyltransferase 1 (EC 2.1.2.2). Genes: purN (DEO23_03895, A0A2U2RQ00)
  N(1)-(5-phospho-beta-D-ribosyl)glycinamide + (6R)-10-formyltetrahydrofolate = N(2)-formyl-N(1)-(5-phospho-beta-D-ribosyl)glycinamide + (6S)-5,6,7,8-tetrahydrofolate + H(+) [RHEA:15053]

Sub-pathway: 5-amino-1-(5-phospho-D-ribosyl)imidazole from N(2)-formyl-N(1)-(5-phospho-D-ribosyl)glycinamide
Step 1 of 2: phosphoribosylformylglycinamidine synthase (EC 6.3.5.3). Genes: purL (DEO23_04215, A0A2U2RPN9), purS (DEO23_04270, A0A2U2RPP8)
  N(2)-formyl-N(1)-(5-phospho-beta-D-ribosyl)glycinamide + L-glutamine + ATP + H2O = 2-formamido-N(1)-(5-O-phospho-beta-D-ribosyl)acetamidine + L-glutamate + ADP + phosphate + H(+) [RHEA:17129]
Step 1 of 2: phosphoribosylformylglycinamidine synthase (EC 6.3.5.3); glutaminase (EC 3.5.1.2). Genes: purQ (DEO23_04265, A0A2U2RPN5)
  N(2)-formyl-N(1)-(5-phospho-beta-D-ribosyl)glycinamide + L-glutamine + ATP + H2O = 2-formamido-N(1)-(5-O-phospho-beta-D-ribosyl)acetamidine + L-glutamate + ADP + phosphate + H(+) [RHEA:17129]
  L-glutamine + H2O = L-glutamate + NH4(+) [RHEA:15889]
Step 2 of 2: phosphoribosylformylglycinamidine cyclo-ligase (EC 6.3.3.1). Genes: purM (DEO23_03625, A0A2U2RPA6)
  2-formamido-N(1)-(5-O-phospho-beta-D-ribosyl)acetamidine + ATP = 5-amino-1-(5-phospho-beta-D-ribosyl)imidazole + ADP + phosphate + H(+) [RHEA:23032]

Sub-pathway: 5-amino-1-(5-phospho-D-ribosyl)imidazole-4-carboxylate from 5-amino-1-(5-phospho-D-ribosyl)imidazole (N5-CAIR route)
Step 1 of 2: 5-(carboxyamino)imidazole ribonucleotide synthase (EC 6.3.4.18). Genes: purK (DEO23_15270, A0A2U2RGU0)
  5-amino-1-(5-phospho-beta-D-ribosyl)imidazole + hydrogencarbonate + ATP = 5-carboxyamino-1-(5-phospho-D-ribosyl)imidazole + ADP + phosphate + 2 H(+) [RHEA:19317]
Step 2 of 2: 5-(carboxyamino)imidazole ribonucleotide mutase (EC 5.4.99.18). Genes: purE (DEO23_15265, A0A2U2RGJ5)
  5-carboxyamino-1-(5-phospho-D-ribosyl)imidazole + H(+) = 5-amino-1-(5-phospho-D-ribosyl)imidazole-4-carboxylate [RHEA:13193]

Sub-pathway: 5-amino-1-(5-phospho-D-ribosyl)imidazole-4-carboxamide from 5-amino-1-(5-phospho-D-ribosyl)imidazole-4-carboxylate
Step 1 of 2: phosphoribosylaminoimidazolesuccinocarboxamide synthase (EC 6.3.2.6). Genes: purC (DEO23_04280, A0A2U2RPR2)
  5-amino-1-(5-phospho-D-ribosyl)imidazole-4-carboxylate + L-aspartate + ATP = (2S)-2-[5-amino-1-(5-phospho-beta-D-ribosyl)imidazole-4-carboxamido]succinate + ADP + phosphate + 2 H(+) [RHEA:22628]

Sub-pathway: formate from 10-formyl-5,6,7,8-tetrahydrofolate
Step 1 of 1: formyltetrahydrofolate deformylase (EC 3.5.1.10). Genes: purU (DEO23_11105, A0A2U2RIR1)
  (6R)-10-formyltetrahydrofolate + H2O = (6S)-5,6,7,8-tetrahydrofolate + formate + H(+) [RHEA:19833]
